Pathway: Ubiquinone and other terpenoid-quinone biosynthesis - Novacetimonas hansenii
KEGG pathway kha00130
Organism: Novacetimonas hansenii (Prokaryotes > Bacteria > Alphaproteobacteria > Novacetimonas)
Derived from the reference map by orthology, which does not show that the pathway is active here.
Class: Metabolism > Metabolism of cofactors and vitamins

Ubiquinone (UQ), also called coenzyme Q, and plastoquinone (PQ) are electron carriers in oxidative phosphorylation and photosynthesis, respectively. The quinoid nucleus of ubiquinone is derived from the shikimate pathway; 4-hydroxybenzoate is directly formed from chorismate in bacteria, while it can be formed from either chorismate or tyrosine in yeast. The following biosynthesis of terpenoid moiety involves reactions of prenylation, decarboxylation, and three hydroxylations alternating with three methylations. The order of these reactions are somewhat different between bacteria and yeast. Phylloquinone (vitamin K1), menaquinone (vitamin K2), and tocopherol (vitamin E) are fat-soluble vitamins. Phylloquinone is a compound present in all photosynthetic plants serving as a cofactor for photosystem I-mediated electron transport. Menaquinone is an obligatory component of the electron-transfer pathway in bacteria.

Ubiquinone biosynthesis, prokaryotes, chorismate (+ polyprenyl-PP) => ubiquinol (module M00117, partly present):
(1) Chorismate <=> 4-Hydroxybenzoate. Reaction R01302. No gene is listed for this step.
(2) 4-Hydroxybenzoate + all-trans-Polyprenyl diphosphate => 4-Hydroxy-3-polyprenylbenzoate. all-trans-Polyprenyl diphosphate + 4-Hydroxybenzoate <=> 4-Hydroxy-3-polyprenylbenzoate + Diphosphate (R05000, EC 2.5.1.39). Catalysed by 4-hydroxybenzoate polyprenyltransferase: IFJ82_07180.
(3) 4-Hydroxy-3-polyprenylbenzoate => 2-Polyprenylphenol. Reaction R04985. No gene is listed for this step.
(4) 2-Polyprenylphenol => 2-Polyprenyl-6-hydroxyphenol. Reaction R08768. No gene is listed for this step.
(5) 2-Polyprenyl-6-hydroxyphenol => 2-Polyprenyl-6-methoxyphenol. 2-Polyprenyl-6-hydroxyphenol + S-Adenosyl-L-methionine <=> 2-Polyprenyl-6-methoxyphenol + S-Adenosyl-L-homocysteine (R08769, EC 2.1.1.222). Catalysed by 2-polyprenyl-6-hydroxyphenyl methylase / 3-demethylubiquinone-9 3-methyltransferase: ubiG (IFJ82_07805).
(6) 2-Polyprenyl-6-methoxyphenol => 2-Methoxy-6-all-trans-polyprenyl-1,4-benzoquinol. 2-Polyprenyl-6-methoxyphenol + Oxygen <=> 2-Methoxy-6-all-trans-polyprenyl-1,4-benzoquinol + H2O (R12658, EC 1.14.13.-). Catalysed by 2-octaprenyl-6-methoxyphenol hydroxylase: IFJ82_13435.
(7) 2-Methoxy-6-all-trans-polyprenyl-1,4-benzoquinol => 5-Methoxy-2-methyl-3-(all-trans-polyprenyl)benzene-1,4-diol. S-Adenosyl-L-methionine + 2-Methoxy-6-all-trans-polyprenyl-1,4-benzoquinol <=> S-Adenosyl-L-homocysteine + 5-Methoxy-2-methyl-3-(all-trans-polyprenyl)benzene-1,4-diol (R09737, EC 2.1.1.201). Catalysed by demethylmenaquinone methyltransferase / 2-methoxy-6-polyprenyl-1,4-benzoquinol methylase: IFJ82_11710.
(8) 5-Methoxy-2-methyl-3-(all-trans-polyprenyl)benzene-1,4-diol => 3-Demethylubiquinol. Reaction R12067. No gene is listed for this step.
(9) 3-Demethylubiquinol => Ubiquinol. S-Adenosyl-L-methionine + 3-Demethylubiquinol <=> S-Adenosyl-L-homocysteine + Ubiquinol (R12657, EC 2.1.1.64). Catalysed by 2-polyprenyl-6-hydroxyphenyl methylase / 3-demethylubiquinone-9 3-methyltransferase: ubiG.

Further reactions:
  Demethylmenaquinol => Menaquinol. Demethylmenaquinol + S-Adenosyl-L-methionine <=> Menaquinol + S-Adenosyl-L-homocysteine (R09736, EC 2.1.1.163). Catalysed by demethylmenaquinone methyltransferase / 2-methoxy-6-polyprenyl-1,4-benzoquinol methylase: IFJ82_11710.
  Phylloquinone => Phylloquinol. Phylloquinone + NADH + H+ <=> Phylloquinol + NAD+ (R03816, EC 1.6.5.2). Catalysed by NAD(P)H dehydrogenase (quinone): wrbA (IFJ82_08840); NAD(P)H dehydrogenase (quinone): IFJ82_06305.
  Menaquinone => Menaquinol. Menaquinone + H+ + NADH <=> Menaquinol + NAD+ (R02964, EC 1.6.5.2). Catalysed by NAD(P)H dehydrogenase (quinone): wrbA; NAD(P)H dehydrogenase (quinone): IFJ82_06305.
  2-Polyprenyl-6-methoxyphenol + Oxygen <=> 2-Polyprenyl-6-methoxy-1,4-benzoquinone + H2O (R08773, EC 1.14.13.-). Catalysed by 2-octaprenyl-6-methoxyphenol hydroxylase: IFJ82_13435.
  2-Polyprenyl-6-methoxy-1,4-benzoquinone + S-Adenosyl-L-methionine <=> 2-Polyprenyl-3-methyl-6-methoxy-1,4-benzoquinone + S-Adenosyl-L-homocysteine (R08774). Catalysed by demethylmenaquinone methyltransferase / 2-methoxy-6-polyprenyl-1,4-benzoquinol methylase: IFJ82_11710.
